MapMan bin: Cell wall organisation > pectin > homogalacturonan > biosynthesis > GAUT1:GAUT7 galacturonosyltransferase heterodimer > component GAUT1
Species: Vanilla planifolia
Database: MapMan bin assignment (PLAZA 5.0)
Identifier: 21.3.1.1.1.1
Parent bin: Cell wall organisation > pectin > homogalacturonan > biosynthesis > GAUT1:GAUT7 galacturonosyltransferase heterodimer

Genes assigned to this bin (1):
- HPP92_005351
